Organism: Natronogracilivirga saccharolytica. Proteins placed by automatic annotation (unreviewed entries).

Sub-pathway: N-formimidoyl-L-glutamate from L-histidine
Step 1 of 3: histidine ammonia-lyase (EC 4.3.1.3). Genes: hutH (NATSA_02320, A0A8J7RIX6)
  L-histidine = trans-urocanate + NH4(+) [RHEA:21232]
Step 2 of 3: urocanate hydratase (EC 4.2.1.49). Genes: hutU (NATSA_02325, A0A8J7UUI6)
  4-imidazolone-5-propanoate = trans-urocanate + H2O [RHEA:13101]
Step 3 of 3: imidazolonepropionase (EC 3.5.2.7). Genes: hutI (NATSA_02315, A0A8J7RPI1)
  4-imidazolone-5-propanoate + H2O = N-formimidoyl-L-glutamate [RHEA:23660]

Pathway: L-histidine degradation into L-glutamate (amino-acid degradation) in Natronogracilivirga saccharolytica.
